AMP biosynthesis via de novo pathway in Atlanticothrix silvestris CENA357

Class: Purine metabolism. Proteins placed by automatic annotation (unreviewed entries).

Sub-pathway: AMP from IMP
Step 1 of 2: adenylosuccinate synthase (EC 6.3.4.4). Genes: purA (I8751_02495, A0A8J7HE31)
  IMP + L-aspartate + GTP = N(6)-(1,2-dicarboxyethyl)-AMP + GDP + phosphate + 2 H(+) [RHEA:15753]
Step 2 of 2: adenylosuccinate lyase (EC 4.3.2.2). Genes: I8751_02060 (A0A8J7HDY5)
  N(6)-(1,2-dicarboxyethyl)-AMP = fumarate + AMP [RHEA:16853]
  (2S)-2-[5-amino-1-(5-phospho-beta-D-ribosyl)imidazole-4-carboxamido]succinate = 5-amino-1-(5-phospho-beta-D-ribosyl)imidazole-4-carboxamide + fumarate [RHEA:23920]
